L-methionine biosynthesis via de novo pathway in Streptococcus equi subsp. equi 4047

Class: Amino-acid biosynthesis. Proteins placed by automatic annotation (unreviewed entries).

Sub-pathway: L-homoserine from L-aspartate
Step 1 of 3: aspartate kinase (EC 2.7.2.4). Genes: SEQ_1955 (C0M8L5)
  L-aspartate + ATP = 4-phospho-L-aspartate + ADP [RHEA:23776]
Step 2 of 3: aspartate-semialdehyde dehydrogenase (EC 1.2.1.11). Genes: asd (SEQ_1080, C0M9N7)
  L-aspartate 4-semialdehyde + phosphate + NADP(+) = 4-phospho-L-aspartate + NADPH + H(+) [RHEA:24284]
Step 3 of 3: homoserine dehydrogenase (EC 1.1.1.3). Genes: SEQ_1121 (C0MA56)
  L-homoserine + NADP(+) = L-aspartate 4-semialdehyde + NADPH + H(+) [RHEA:15761]
